# Stenotrophomonas rhizophila CFBP13529

Carbohydrate-active enzymes of this genome, by CAZy family (locus or protein name [GenBank protein]).
Taxonomy ID: 216778
Lineage: cellular organisms; Bacteria; Pseudomonadati; Pseudomonadota; Gammaproteobacteria; Lysobacterales; Lysobacteraceae; Stenotrophomonas
Glycoside Hydrolases (GH) in 39 proteins; GlycosylTransferases (GT) in 37 proteins; Polysaccharide Lyases (PL) in 3 proteins; Carbohydrate Esterases (CE) in 8 proteins; Carbohydrate-Binding Modules (CBM) in 14 proteins

GH2 (1): SrhCFBP13529_009265 [XRI97106.1]
GH3 (6): SrhCFBP13529_011295 [XRI93702.1]; SrhCFBP13529_010275 [XRI97299.1]; SrhCFBP13529_010300 [XRI97401.1]; SrhCFBP13529_002055 (BglX) [XRI95775.1]; SrhCFBP13529_018270 [XRI95009.1]; SrhCFBP13529_014440 (NagZ) [XRI94284.1]
GH5 (1): SrhCFBP13529_006170 [XRI96535.1]
GH13 (2): SrhCFBP13529_005395 [XRI96393.1]; SrhCFBP13529_005420 [XRI96398.1]
GH15 (1): SrhCFBP13529_015435 [XRI94472.1]
GH18 (1): SrhCFBP13529_013615 [XRI94132.1]
GH20 (1): SrhCFBP13529_016880 [XRI94744.1]
GH23 (3): SrhCFBP13529_016770 [XRI94722.1]; SrhCFBP13529_007120 [XRI96712.1]; SrhCFBP13529_002465 [XRI95855.1]
GH23+CBM50 (2): SrhCFBP13529_004640 [XRI96254.1]; SrhCFBP13529_013885 [XRI94180.1]
GH31+CBM32+CBM51 (1): SrhCFBP13529_019135 [XRI95172.1]
GH37 (1): SrhCFBP13529_005990 (TreA) [XRI97358.1]
GH43 (1): SrhCFBP13529_010310 [XRI97402.1]
GH43+CBM91 (2): SrhCFBP13529_010295 [XRI97301.1]; SrhCFBP13529_000220 [XRI95438.1]
GH67 (1): SrhCFBP13529_010285 [XRI97300.1]
GH73 (1): SrhCFBP13529_009790 [XRI97204.1]
GH92 (3): SrhCFBP13529_009240 [XRI97102.1]; SrhCFBP13529_016395 [XRI94651.1]; SrhCFBP13529_010115 [XRI97268.1]
GH97 (1): SrhCFBP13529_005405 [XRI96395.1]
GH102 (1): SrhCFBP13529_000660 [XRI95518.1]
GH103 (2): SrhCFBP13529_020100 [XRI95342.1]; SrhCFBP13529_016985 (MltB) [XRI94764.1]
GH109 (1): SrhCFBP13529_019125 [XRI95170.1]
GH144 (1): SrhCFBP13529_012870 [XRI93997.1]
GH186 (1): SrhCFBP13529_000340 [XRI95460.1]
GT1 (1): SrhCFBP13529_019825 [XRI95298.1]
GT2 (10): SrhCFBP13529_019645 [XRI95265.1]; SrhCFBP13529_015085 [XRI94406.1]; SrhCFBP13529_014895 [XRI94368.1]; SrhCFBP13529_003150 [XRI95983.1]; SrhCFBP13529_017645 [XRI94891.1]; SrhCFBP13529_017465 (MdoH) [XRI94858.1]; SrhCFBP13529_019865 [XRI95305.1]; SrhCFBP13529_009010 [XRI97059.1]; SrhCFBP13529_013080 (PgaC) [XRI94033.1]; SrhCFBP13529_009100 [XRI97075.1]
GT4 (4): SrhCFBP13529_013765 [XRI94157.1]; SrhCFBP13529_017650 [XRI94892.1]; SrhCFBP13529_004480 [XRI96232.1]; SrhCFBP13529_016385 [XRI94649.1]
GT9 (1): SrhCFBP13529_004680 [XRI96261.1]
GT19 (1): SrhCFBP13529_006555 (LpxB) [XRI96606.1]
GT20 (2): SrhCFBP13529_015320 (GgpS) [XRI94450.1]; SrhCFBP13529_015440 (OtsA) [XRI94473.1]
GT26 (1): SrhCFBP13529_009005 [XRI97058.1]
GT28 (1): SrhCFBP13529_003455 (MurG) [XRI96041.1]
GT30 (1): SrhCFBP13529_016370 (WaaA) [XRI94646.1]
GT32 (1): SrhCFBP13529_009000 [XRI97057.1]
GT41 (1): SrhCFBP13529_003985 [XRI96142.1]
GT51 (4): SrhCFBP13529_015080 (MrcB) [XRI94405.1]; SrhCFBP13529_014690 (PbpC) [XRI94332.1]; SrhCFBP13529_014900 (MtgA) [XRI94369.1]; SrhCFBP13529_015830 [XRI97447.1]
GT84+GH189+GH94 (1): SrhCFBP13529_010335 [XRI97306.1]
GT119 (3): SrhCFBP13529_003450 (FtsW) [XRI96040.1]; SrhCFBP13529_016995 (RodA) [XRI94766.1]; SrhCFBP13529_016990 (RodA) [XRI94765.1]
GT121 (2): SrhCFBP13529_017655 [XRI94893.1]; SrhCFBP13529_016380 [XRI94648.1]
GTnc (3): SrhCFBP13529_012245 [XRI93878.1]; SrhCFBP13529_003170 [XRI95987.1]; SrhCFBP13529_003145 [XRI95982.1]
PL6 (1): SrhCFBP13529_001695 [XRI95713.1]
PL10 (1): SrhCFBP13529_000215 (PelA) [XRI95437.1]
PL17 (1): SrhCFBP13529_001690 [XRI95712.1]
CE4+GH153 (1): SrhCFBP13529_013075 (PgaB) [XRI97420.1]
CE9 (2): SrhCFBP13529_019160 (NagA) [XRI95176.1]; SrhCFBP13529_016850 (NagA) [XRI94738.1]
CE11 (1): SrhCFBP13529_003485 (LpxC) [XRI96047.1]
CE12 (2): SrhCFBP13529_000240 [XRI95442.1]; SrhCFBP13529_000180 [XRI95430.1]
CE20 (2): SrhCFBP13529_010290 [XRI97400.1]; SrhCFBP13529_016780 [XRI94724.1]
CBM12+GH18 (1): SrhCFBP13529_003070 [XRI95967.1]
CBM32 (2): SrhCFBP13529_008855 [XRI97030.1]; SrhCFBP13529_012850 [XRI97415.1]
CBM50 (4): SrhCFBP13529_007625 [XRI96803.1]; SrhCFBP13529_014175 [XRI94234.1]; SrhCFBP13529_017680 [XRI94898.1]; SrhCFBP13529_018340 [XRI95023.1]
CBM50+CBM50 (1): SrhCFBP13529_011190 [XRI93682.1]